Organism: Takifugu bimaculatus. Proteins placed by automatic annotation (unreviewed entries).

Sub-pathway: (R)-lactate from methylglyoxal
Step 1 of 2: lactoylglutathione lyase (EC 4.4.1.5). Genes: fugu_002755 (A0A4Z2BFZ4), fugu_017318 (A0A4Z2BR59)
  (R)-S-lactoylglutathione = methylglyoxal + glutathione [RHEA:19069]

Pathway: methylglyoxal degradation (secondary metabolite metabolism) in Takifugu bimaculatus.
